AA130G00005 targets
Aethionema arabicum, PlantRegMap

Method: promoter scan with the factor's binding motif, no further support

Genes with the motif in their promoter (1332):
AA100G00008, AA1029G00001, AA102G00026, AA102G00043, AA102G00050, AA102G00098, AA102G00101, AA102G00117, AA102G00129, AA102G00140, AA102G00174, AA102G00193, AA102G00194, AA102G00207, AA102G00208, AA102G00210, AA102G00212, AA102G00213, AA102G00219, AA102G00220, AA102G00221, AA102G00225, AA102G00247, AA102G00278, AA102G00331,
AA102G00342, AA104G00003, AA104G00007, AA105G00003, AA105G00025, AA106G00015, AA108G00005, AA108G00011, AA10G00017, AA10G00025, AA10G00048, AA10G00099, AA10G00101, AA10G00126, AA10G00142, AA10G00153, AA10G00172, AA10G00188, AA10G00226, AA10G00257, AA10G00292, AA10G00304, AA10G00307, AA10G00320, AA10G00350,
AA10G00390, AA10G00403, AA10G00412, AA10G00491, AA1105G00001, AA111G00002, AA111G00011, AA112G00014, AA114G00008, AA115G00008, AA1162G00001, AA1165G00002, AA116G00006, AA116G00011, AA1178G00001, AA117G00001, AA117G00006, AA118G00014, AA118G00026, AA118G00030, AA118G00034, AA118G00063, AA119G00012, AA11G00004, AA11G00025,
AA11G00030, AA11G00058, AA11G00073, AA11G00075, AA11G00092, AA11G00101, AA121G00004, AA1237G00001, AA123G00017, AA123G00066, AA124G00014, AA127G00010, AA128G00005, AA128G00008, AA128G00009, AA129G00006, AA12G00003, AA12G00004, AA12G00056, AA12G00059, AA12G00060, AA12G00110, AA12G00159, AA12G00181, AA12G00206,
AA12G00218, AA12G00225, AA131G00034, AA131G00050, AA131G00072, AA132G00005, AA134G00004, AA134G00023, AA134G00028, AA134G00029, AA134G00043, AA134G00046, AA139G00004, AA13G00005, AA13G00046, AA13G00067, AA13G00081, AA13G00084, AA13G00095, AA13G00105, AA13G00117, AA13G00128, AA13G00136, AA13G00137, AA140G00005,
AA143G00004, AA1455G00002, AA1469G00001, AA147G00001, AA147G00002, AA148G00001, AA148G00002, AA14G00003, AA14G00042, AA14G00057, AA14G00062, AA14G00093, AA151G00003, AA154G00006, AA156G00004, AA15G00034, AA15G00039, AA15G00069, AA15G00070, AA15G00099, AA15G00100, AA15G00105, AA15G00144, AA15G00154, AA15G00155,
AA15G00157, AA15G00166, AA15G00188, AA15G00257, AA15G00265, AA15G00266, AA15G00268, AA15G00293, AA15G00305, AA15G00310, AA15G00314, AA15G00322, AA163G00012, AA168G00044, AA169G00012, AA16G00014, AA16G00021, AA16G00041, AA16G00043, AA16G00075, AA16G00076, AA16G00088, AA16G00093, AA16G00102, AA16G00112,
AA170G00003, AA17G00067, AA17G00072, AA17G00093, AA17G00096, AA17G00126, AA181G00001, AA189G00002, AA18G00019, AA18G00020, AA18G00056, AA18G00114, AA18G00145, AA18G00156, AA18G00161, AA18G00223, AA18G00230, AA18G00234, AA18G00243, AA191G00001, AA1938G00001, AA198G00005, AA198G00006, AA198G00007, AA198G00023,
AA198G00025, AA198G00026, AA19G00003, AA19G00038, AA19G00054, AA19G00062, AA19G00068, AA19G00108, AA19G00113, AA19G00129, AA19G00130, AA19G00174, AA19G00184, AA19G00189, AA19G00191, AA19G00218, AA19G00261, AA19G00282, AA19G00300, AA19G00314, AA19G00328, AA19G00331, AA19G00332, AA19G00351, AA19G00428,
AA1G00044, AA1G00051, AA1G00080, AA1G00106, AA1G00113, AA1G00125, AA1G00128, AA1G00146, AA1G00172, AA2020G00001, AA203G00001, AA204G00002, AA204G00003, AA204G00007, AA205G00004, AA205G00006, AA20G00009, AA20G00014, AA20G00025, AA20G00070, AA20G00094, AA20G00099, AA20G00104, AA20G00105, AA20G00107,
AA20G00108, AA20G00109, AA20G00110, AA20G00113, AA20G00114, AA20G00115, AA20G00116, AA20G00131, AA20G00132, AA210G00005, AA2131G00001, AA2134G00001, AA214G00007, AA217G00003, AA21G00004, AA21G00034, AA21G00035, AA21G00036, AA21G00057, AA21G00074, AA21G00104, AA21G00105, AA21G00129, AA21G00144, AA21G00183,
AA21G00212, AA21G00233, AA21G00253, AA21G00264, AA21G00292, AA21G00293, AA21G00303, AA21G00348, AA21G00349, AA21G00351, AA21G00358, AA21G00369, AA21G00379, AA21G00397, AA21G00419, AA21G00421, AA21G00429, AA21G00444, AA21G00447, AA21G00451, AA21G00455, AA21G00459, AA21G00498, AA21G00499, AA21G00540,
AA21G00541, AA21G00559, AA224G00007, AA224G00008, AA2270G00001, AA227G00003, AA22G00021, AA22G00036, AA22G00042, AA22G00069, AA237G00004, AA239G00001, AA23G00014, AA23G00016, AA23G00031, AA23G00037, AA23G00074, AA23G00075, AA23G00098, AA23G00101, AA245G00010, AA246G00008, AA24G00005, AA24G00034, AA24G00035,
AA24G00042, AA24G00045, AA24G00048, AA251G00007, AA253G00004, AA255G00006, AA25G00056, AA25G00059, AA25G00084, AA25G00118, AA25G00135, AA25G00150, AA25G00160, AA25G00161, AA265G00001, AA268G00002, AA268G00004, AA26G00002, AA26G00008, AA26G00044, AA26G00068, AA26G00081, AA26G00099, AA26G00108, AA26G00115,
AA26G00129, AA26G00130, AA26G00131, AA26G00173, AA26G00221, AA26G00224, AA26G00225, AA26G00334, AA26G00342, AA26G00343, AA26G00345, AA26G00356, AA26G00358, AA26G00359, AA26G00371, AA26G00376, AA26G00379, AA26G00382, AA26G00419, AA26G00420, AA26G00475, AA26G00494, AA26G00514, AA26G00517, AA26G00523,
AA26G00533, AA26G00535, AA26G00538, AA26G00540, AA26G00541, AA26G00562, AA26G00569, AA26G00575, AA26G00576, AA26G00614, AA26G00622, AA26G00652, AA26G00667, AA26G00674, AA26G00699, AA26G00709, AA26G00710, AA26G00712, AA26G00732, AA26G00736, AA26G00774, AA26G00804, AA26G00815, AA26G00816, AA26G00818,
AA271G00008, AA275G00003, AA276G00003, AA27G00042, AA27G00044, AA27G00061, AA27G00195, AA27G00196, AA27G00204, AA284G00002, AA287G00003, AA288G00003, AA289G00003, AA289G00004, AA28G00002, AA28G00011, AA28G00026, AA290G00002, AA29G00018, AA29G00026, AA29G00040, AA29G00135, AA29G00156, AA29G00164, AA29G00165,
AA29G00194, AA29G00218, AA29G00255, AA29G00273, AA29G00303, AA29G00317, AA2G00040, AA2G00073, AA2G00083, AA2G00090, AA2G00096, AA2G00102, AA2G00103, AA2G00163, AA2G00164, AA2G00183, AA2G00194, AA2G00209, AA302G00002, AA305G00005, AA305G00008, AA30G00020, AA30G00024, AA30G00027, AA30G00033,
AA30G00046, AA30G00071, AA30G00140, AA30G00154, AA30G00165, AA30G00201, AA30G00202, AA30G00203, AA30G00252, AA30G00257, AA30G00264, AA30G00273, AA30G00335, AA30G00339, AA30G00346, AA30G00349, AA30G00377, AA311G00006, AA312G00005, AA31G00022, AA31G00030, AA31G00076, AA31G00122, AA31G00135, AA31G00138,
AA31G00142, AA31G00145, AA31G00171, AA31G00176, AA31G00184, AA31G00229, AA31G00235, AA31G00285, AA31G00299, AA31G00310, AA31G00320, AA31G00322, AA31G00333, AA31G00352, AA31G00374, AA31G00383, AA31G00406, AA31G00425, AA31G00434, AA31G00435, AA31G00454, AA31G00476, AA31G00487, AA31G00492, AA31G00503,
AA31G00511, AA31G00513, AA31G00524, AA31G00560, AA31G00599, AA31G00600, AA31G00632, AA31G00687, AA31G00698, AA31G00724, AA31G00731, AA31G00748, AA31G00773, AA31G00774, AA31G00789, AA31G00858, AA31G00869, AA31G00873, AA31G00883, AA320G00005, AA32G00026, AA32G00105, AA32G00112, AA32G00114, AA32G00168,
AA32G00224, AA32G00243, AA32G00245, AA32G00246, AA32G00247, AA32G00267, AA32G00292, AA32G00351, AA32G00368, AA32G00376, AA32G00379, AA32G00381, AA32G00392, AA32G00409, AA32G00417, AA32G00430, AA32G00438, AA32G00444, AA32G00446, AA32G00455, AA32G00464, AA32G00475, AA32G00479, AA32G00491, AA32G00501,
AA32G00512, AA32G00524, AA32G00526, AA32G00534, AA32G00558, AA32G00559, AA32G00560, AA32G00571, AA32G00590, AA32G00594, AA32G00603, AA32G00617, AA32G00630, AA32G00645, AA32G00649, AA32G00650, AA32G00653, AA32G00657, AA32G00659, AA32G00669, AA32G00685, AA32G00691, AA32G00692, AA32G00693, AA32G00694,
AA32G00695, AA32G00696, AA32G00697, AA32G00698, AA32G00734, AA32G00751, AA32G00752, AA32G00755, AA32G00756, AA32G00814, AA32G00815, AA32G00816, AA32G00817, AA32G00818, AA32G00834, AA32G00835, AA32G00851, AA32G00863, AA32G00867, AA32G00929, AA32G00932, AA32G00935, AA32G00984, AA32G01003, AA32G01094,
AA32G01114, AA32G01141, AA32G01142, AA32G01144, AA32G01147, AA32G01175, AA32G01176, AA32G01179, AA32G01234, AA32G01235, AA337G00005, AA33G00011, AA33G00026, AA33G00050, AA33G00051, AA33G00074, AA33G00086, AA33G00103, AA33G00112, AA33G00129, AA33G00201, AA33G00203, AA33G00205, AA33G00206, AA33G00217,
AA33G00218, AA33G00231, AA33G00252, AA33G00253, AA33G00279, AA33G00299, AA33G00338, AA33G00346, AA347G00004, AA347G00005, AA347G00006, AA34G00010, AA34G00012, AA34G00022, AA34G00045, AA351G00003, AA352G00002, AA357G00002, AA35G00009, AA35G00022, AA35G00025, AA35G00031, AA35G00036, AA35G00054, AA35G00055,
AA35G00072, AA36G00010, AA36G00012, AA36G00013, AA36G00033, AA36G00034, AA36G00059, AA36G00060, AA375G00001, AA37G00035, AA37G00091, AA37G00092, AA37G00097, AA37G00109, AA37G00131, AA37G00134, AA37G00143, AA37G00148, AA37G00151, AA37G00152, AA37G00157, AA37G00164, AA37G00178, AA37G00191, AA37G00192,
AA38G00011, AA38G00061, AA38G00087, AA38G00092, AA38G00097, AA392G00001, AA394G00008, AA394G00014, AA39G00009, AA39G00014, AA39G00017, AA39G00024, AA39G00032, AA39G00058, AA39G00097, AA39G00101, AA39G00117, AA39G00118, AA39G00143, AA39G00158, AA39G00161, AA39G00180, AA39G00190, AA39G00221, AA39G00266,
AA39G00267, AA39G00311, AA39G00317, AA39G00344, AA39G00367, AA39G00368, AA39G00369, AA39G00384, AA39G00385, AA39G00397, AA39G00421, AA39G00427, AA39G00444, AA39G00445, AA39G00446, AA39G00455, AA39G00462, AA39G00463, AA39G00469, AA39G00489, AA39G00494, AA39G00500, AA39G00530, AA39G00560, AA39G00588,
AA39G00626, AA39G00644, AA39G00647, AA39G00654, AA39G00736, AA39G00746, AA39G00777, AA39G00790, AA39G00802, AA39G00809, AA39G00813, AA3G00041, AA3G00067, AA3G00082, AA3G00161, AA3G00163, AA3G00164, AA3G00169, AA3G00180, AA3G00181, AA3G00196, AA3G00202, AA3G00230, AA3G00262, AA3G00275,
AA40G00070, AA40G00104, AA40G00111, AA40G00196, AA40G00221, AA40G00222, AA40G00245, AA40G00258, AA40G00259, AA40G00303, AA40G00344, AA40G00371, AA40G00372, AA40G00373, AA40G00394, AA40G00396, AA40G00425, AA40G00435, AA40G00450, AA40G00472, AA40G00534, AA40G00535, AA40G00571, AA40G00586, AA40G00588,
AA40G00635, AA40G00652, AA40G00658, AA41G00023, AA41G00030, AA41G00048, AA41G00049, AA420G00005, AA423G00001, AA42G00007, AA42G00009, AA430G00001, AA43G00005, AA43G00013, AA43G00014, AA43G00035, AA43G00037, AA43G00081, AA43G00082, AA43G00087, AA43G00088, AA43G00114, AA446G00003, AA44G00010, AA44G00012,
AA44G00039, AA44G00043, AA44G00048, AA44G00134, AA44G00140, AA44G00149, AA44G00153, AA44G00166, AA44G00167, AA44G00213, AA44G00224, AA44G00239, AA44G00260, AA44G00293, AA44G00300, AA44G00354, AA44G00359, AA44G00360, AA44G00364, AA44G00377, AA44G00419, AA44G00427, AA44G00428, AA44G00481, AA44G00514,
AA44G00539, AA44G00553, AA44G00567, AA44G00568, AA44G00572, AA44G00629, AA44G00634, AA44G00635, AA44G00636, AA44G00637, AA44G00638, AA44G00640, AA44G00650, AA44G00661, AA44G00667, AA44G00691, AA44G00703, AA455G00001, AA45G00010, AA462G00003, AA46G00017, AA46G00025, AA46G00027, AA46G00034, AA46G00079,
AA46G00118, AA46G00136, AA46G00158, AA46G00182, AA46G00186, AA46G00204, AA46G00215, AA46G00216, AA475G00001, AA476G00001, AA47G00031, AA483G00005, AA48G00002, AA48G00004, AA48G00022, AA48G00023, AA48G00030, AA48G00034, AA499G00003, AA49G00035, AA49G00036, AA49G00048, AA4G00010, AA4G00011, AA4G00033,
AA4G00041, AA4G00051, AA4G00074, AA4G00081, AA4G00097, AA4G00100, AA4G00105, AA4G00115, AA4G00116, AA4G00125, AA4G00126, AA4G00130, AA4G00176, AA4G00180, AA4G00205, AA4G00208, AA4G00226, AA4G00232, AA4G00233, AA4G00259, AA4G00260, AA4G00279, AA50G00046, AA50G00059, AA50G00063,
AA52G00029, AA52G00056, AA52G00058, AA52G00064, AA53G00001, AA53G00004, AA53G00007, AA53G00040, AA53G00043, AA53G00207, AA53G00217, AA53G00218, AA53G00235, AA53G00275, AA53G00278, AA53G00285, AA53G00324, AA53G00352, AA53G00356, AA53G00395, AA53G00404, AA53G00424, AA53G00427, AA53G00428, AA53G00437,
AA53G00445, AA53G00449, AA53G00452, AA53G00459, AA53G00477, AA53G00505, AA53G00516, AA53G00524, AA53G00555, AA53G00570, AA53G00575, AA53G00581, AA53G00652, AA53G00660, AA53G00677, AA53G00717, AA53G00724, AA53G00771, AA53G00779, AA53G00814, AA53G00824, AA53G00852, AA53G00892, AA53G00940, AA53G00999,
AA53G01037, AA53G01074, AA53G01101, AA53G01115, AA53G01140, AA53G01141, AA53G01170, AA53G01177, AA53G01213, AA53G01232, AA53G01236, AA53G01244, AA53G01246, AA53G01258, AA53G01259, AA53G01285, AA53G01290, AA53G01296, AA53G01321, AA53G01333, AA53G01340, AA53G01353, AA53G01373, AA53G01386, AA53G01396,
AA53G01401, AA53G01412, AA54G00002, AA54G00064, AA54G00096, AA54G00121, AA54G00122, AA54G00143, AA54G00178, AA54G00221, AA54G00244, AA54G00312, AA54G00330, AA54G00348, AA54G00351, AA54G00356, AA54G00379, AA54G00401, AA54G00407, AA54G00425, AA54G00426, AA54G00434, AA557G00001, AA55G00039, AA55G00050,
AA55G00060, AA55G00068, AA561G00001, AA56G00031, AA56G00053, AA56G00056, AA578G00001, AA57G00001, AA57G00009, AA57G00037, AA57G00066, AA57G00070, AA57G00085, AA57G00126, AA57G00141, AA57G00143, AA57G00164, AA57G00187, AA57G00192, AA57G00196, AA57G00208, AA57G00212, AA57G00231, AA57G00234, AA57G00241,
AA57G00273, AA57G00306, AA57G00359, AA57G00362, AA57G00363, AA57G00382, AA57G00391, AA57G00399, AA57G00400, AA57G00437, AA57G00445, AA57G00450, AA57G00462, AA57G00468, AA57G00473, AA57G00493, AA57G00500, AA57G00505, AA57G00508, AA58G00001, AA58G00031, AA592G00003, AA59G00018, AA59G00019, AA5G00052,
AA5G00077, AA5G00080, AA5G00093, AA5G00104, AA5G00132, AA5G00135, AA5G00143, AA5G00166, AA5G00167, AA5G00197, AA5G00199, AA5G00250, AA5G00251, AA5G00280, AA60G00006, AA60G00014, AA60G00034, AA60G00042, AA60G00096, AA60G00099, AA60G00127, AA60G00134, AA60G00166, AA60G00170, AA60G00172,
AA60G00194, AA60G00206, AA60G00279, AA60G00282, AA61G00046, AA61G00050, AA61G00078, AA61G00088, AA61G00130, AA61G00135, AA61G00160, AA61G00163, AA61G00170, AA61G00176, AA61G00177, AA61G00186, AA61G00251, AA61G00252, AA61G00295, AA61G00301, AA61G00318, AA61G00324, AA61G00328, AA61G00343, AA61G00372,
AA61G00377, AA61G00384, AA61G00387, AA61G00391, AA61G00407, AA61G00426, AA61G00436, AA61G00453, AA61G00459, AA61G00464, AA61G00489, AA61G00500, AA61G00520, AA61G00526, AA61G00537, AA61G00539, AA61G00580, AA61G00597, AA61G00629, AA61G00644, AA61G00645, AA61G00655, AA61G00675, AA62G00005, AA62G00006,
AA62G00016, AA62G00080, AA63G00027, AA63G00032, AA63G00055, AA64G00025, AA65G00006, AA65G00017, AA65G00032, AA65G00060, AA65G00074, AA65G00086, AA65G00087, AA65G00096, AA65G00124, AA65G00146, AA65G00176, AA65G00177, AA65G00178, AA65G00179, AA65G00180, AA65G00210, AA65G00217, AA65G00307, AA65G00320,
AA65G00329, AA66G00022, AA679G00002, AA67G00030, AA67G00037, AA69G00006, AA69G00011, AA69G00026, AA69G00027, AA69G00048, AA6G00006, AA6G00030, AA6G00052, AA6G00077, AA6G00080, AA6G00112, AA6G00115, AA6G00117, AA6G00118, AA6G00119, AA6G00125, AA6G00127, AA6G00165, AA6G00220, AA6G00227,
AA6G00232, AA6G00258, AA6G00259, AA6G00266, AA6G00267, AA6G00325, AA6G00332, AA6G00348, AA70G00011, AA711G00001, AA72G00003, AA72G00010, AA72G00018, AA72G00028, AA732G00001, AA73G00003, AA746G00001, AA74G00003, AA74G00013, AA74G00028, AA75G00006, AA75G00007, AA76G00011, AA77G00002, AA78G00002,
AA78G00005, AA78G00012, AA78G00029, AA79G00010, AA79G00012, AA79G00032, AA79G00036, AA79G00046, AA7G00024, AA7G00031, AA7G00070, AA7G00091, AA7G00097, AA7G00100, AA80G00003, AA81G00037, AA81G00056, AA81G00057, AA81G00062, AA83G00011, AA83G00021, AA84G00016, AA85G00018, AA87G00007, AA87G00047,
AA87G00049, AA87G00066, AA87G00071, AA87G00073, AA87G00078, AA87G00094, AA87G00100, AA87G00109, AA87G00112, AA87G00134, AA87G00143, AA87G00170, AA87G00192, AA87G00199, AA87G00253, AA87G00257, AA87G00261, AA87G00289, AA87G00301, AA87G00321, AA87G00322, AA87G00334, AA88G00015, AA89G00002, AA89G00051,
AA8G00011, AA8G00013, AA8G00020, AA8G00021, AA8G00048, AA8G00056, AA8G00057, AA8G00065, AA8G00106, AA8G00117, AA8G00179, AA8G00208, AA8G00212, AA8G00261, AA8G00265, AA8G00300, AA8G00301, AA8G00330, AA8G00341, AA90G00014, AA90G00020, AA90G00067, AA91G00004, AA91G00005, AA92G00002,
AA93G00012, AA93G00016, AA93G00022, AA93G00023, AA93G00039, AA93G00040, AA93G00051, AA93G00069, AA93G00075, AA93G00084, AA93G00089, AA93G00114, AA93G00116, AA93G00122, AA93G00123, AA93G00124, AA93G00158, AA93G00163, AA93G00177, AA93G00191, AA93G00192, AA93G00193, AA93G00237, AA93G00280, AA94G00011,
AA94G00018, AA96G00025, AA96G00042, AA96G00043, AA96G00054, AA96G00071, AA96G00087, AA96G00102, AA96G00117, AA96G00152, AA996G00002, AA996G00003, AA996G00004, AA99G00003, AA9G00004, AA9G00014, AA9G00057, AA9G00079, AA9G00080, AA9G00081, AA9G00085, AA9G00093, AA9G00095, AA9G00105, AA9G00107,
AA9G00109, AA9G00130, AA9G00146, AA9G00148, AA9G00188, AA9G00194, AA9G00205
